A6HQ00
Organism: Rattus norvegicus (translated from human by orthology)
Identifier: A6HQ00

Regulation collected from pathway and interaction resources:
1. Csnk2a1 (Casein kinase II subunit alpha) inhibits A6HQ00 [KEGG-MEDICUS, PhosphoSite, iPTMnet; PMID 17066080]
2. Signalling regulators without a cited paper, each activates A6HQ00: Aurkb [KEGG-MEDICUS, Wang]
3. Signalling regulators without a cited paper, each acts on A6HQ00: Cdk2 [HPRD, PhosphoSite, iPTMnet, phosphoELM]
4. Signalling regulators without a cited paper, each inhibits A6HQ00: Csnk2a2 [KEGG-MEDICUS]
5. A0A0G2JSI8 regulates transcription of A6HQ00 [HTRIdb; PMID 20610535]
6. Binding partners, no direction known: A6K4L3 [CA1, Cui2007, Wang; PMID 10827168]; Actn3 [CA1, Cui2007, Wang; PMID 11160423]; Camk2a [CA1, Cui2007, Wang; PMID 10827168, 11160423]; Ncapd2 [HINT, IntAct, SPIKE, Wang; PMID 17268547, 26496610, 35271311]; Ncapg [HINT, IntAct, SPIKE, Wang; PMID 17268547, 26496610, 30858338, 35271311]; Smc2 [HINT, IntAct, SPIKE, Wang; PMID 17268547, 21633354, 26496610, 35271311]; Smc4 [HINT, IntAct, SPIKE, Wang; PMID 17268547, 26496610, 35271311]